Phenylacetate degradation in Natranaerovirga pectinivora

Class: Aromatic compound metabolism. Proteins placed by automatic annotation (unreviewed entries).

Member: phenylacetate--CoA ligase (EC 6.2.1.30). Genes: EDC18_101127 (A0A4R3MNP1), EDC18_101124 (A0A4R3MRL0)
  2-phenylacetate + ATP + CoA = phenylacetyl-CoA + AMP + diphosphate [RHEA:20956]
